Organism: Qipengyuania oceanensis. Proteins placed by automatic annotation (unreviewed entries).

Sub-pathway: protoheme from protoporphyrin-IX
Step 1 of 1: protoporphyrin ferrochelatase (EC 4.98.1.1); coproporphyrin ferrochelatase (EC 4.99.1.9). Genes: hemH (GRI48_06480, A0A844YI65)
  heme b + 2 H(+) = protoporphyrin IX + Fe(2+) [RHEA:22584]
  Fe-coproporphyrin III + 2 H(+) = coproporphyrin III + Fe(2+) [RHEA:49572]

Pathway: protoheme biosynthesis (porphyrin-containing compound metabolism) in Qipengyuania oceanensis.
